A KEGG organism pathway
Organism: Mizuhopecten yessoensis (Yesso scallop) (Eukaryotes > Animals > other Protostomes > Mollusks)
Projected from a reference pathway through KEGG orthologs, so not all of it need apply to this organism.

[Reactions]
Phosphatidylcholine <=> Arachidonate. Phosphatidylcholine + H2O <=> 1-Acyl-sn-glycero-3-phosphocholine + Arachidonate (R01317, EC 3.1.1.4). Catalysed by secretory phospholipase A2: 110458383, 110457150, 110456877, 110467353, 110453547, 110441292, 110447078, 110450227, 110458577; phospholipase B1, membrane-associated: 110455531, 110460882; cytosolic phospholipase A2: 110451342, 110455901, 110452243; calcium-independent phospholipase A2: 110446157; HRAS-like suppressor 3: 110448964, 110451019, 110464866, 110464887, 110467424, 110467458, 110467460, 110450514, 110467455.
Arachidonate => Prostaglandin G2. Arachidonate + 2 Oxygen <=> Prostaglandin G2 (R01590, EC 1.14.99.1). Catalysed by prostaglandin-endoperoxide synthase 2: 110451344.
Prostaglandin G2 => Prostaglandin H2. Prostaglandin H2 + Acceptor + H2O <=> Prostaglandin G2 + Reduced acceptor (R00073, EC 1.14.99.1). Catalysed by prostaglandin-endoperoxide synthase 2: 110451344.
Prostaglandin F2alpha => 15-Keto-prostaglandin F2alpha. Prostaglandin F2alpha + NAD+ <=> 15-Keto-prostaglandin F2alpha + NADH + H+ (R02683, EC 1.1.1.141). Catalysed by 15-hydroxyprostaglandin dehydrogenase (NAD): 110467047, 110445611, 110445614, 110445616, 110453655.
Prostaglandin H2 <=> Prostaglandin E2 (R02265, EC 5.3.99.3). Catalysed by microsomal prostaglandin-E synthase 2: 110446128; cytosolic prostaglandin-E synthase: 110460100.
Prostaglandin E2 => (5Z,13E)-11alpha-Hydroxy-9,15-dioxoprost-5,13-dienoate. Prostaglandin E2 + NAD+ <=> (5Z,13E)-11alpha-Hydroxy-9,15-dioxoprost-5,13-dienoate + NADH + H+ (R02580, EC 1.1.1.141). Catalysed by 15-hydroxyprostaglandin dehydrogenase (NAD): 110467047, 110445611, 110445614, 110445616, 110453655.
(5Z,13E)-11alpha-Hydroxy-9,15-dioxoprost-5,13-dienoate => (5Z)-11alpha-Hydroxy-9,15-dioxoprostanoate. (5Z)-11alpha-Hydroxy-9,15-dioxoprostanoate + NAD+ <=> (5Z,13E)-11alpha-Hydroxy-9,15-dioxoprost-5,13-dienoate + NADH + H+ (R04556, EC 1.3.1.48). Catalysed by prostaglandin reductase 3: 110450255; prostaglandin reductase 1: 110458157, 110458158, 110467297, 110464936, 110442081, 110442082, 110442085; prostaglandin reductase 2: 110441621.
(5Z,13E)-11alpha-Hydroxy-9,15-dioxoprost-5,13-dienoate => (5Z)-11alpha-Hydroxy-9,15-dioxoprostanoate. (5Z)-11alpha-Hydroxy-9,15-dioxoprostanoate + NADP+ <=> (5Z,13E)-11alpha-Hydroxy-9,15-dioxoprost-5,13-dienoate + NADPH + H+ (R04557, EC 1.3.1.48). Catalysed by prostaglandin reductase 3: 110450255; prostaglandin reductase 1: 110458157, 110458158, 110467297, 110464936, 110442081, 110442082, 110442085; prostaglandin reductase 2: 110441621.
Prostaglandin E2 => Prostaglandin F2alpha. Prostaglandin F2alpha + NADP+ <=> Prostaglandin E2 + NADPH + H+ (R02581, EC 1.1.1.184, 1.1.1.189). Catalysed by carbonyl reductase 1: 110449544, 110449545, 110449546, 110458931, 110466215, 110466238, 110466244, 110466251.
Prostaglandin H2 <=> Prostaglandin D2 (R02266, EC 5.3.99.2). Catalysed by prostaglandin-H2 D-isomerase / glutathione transferase: 110452991, 110440743, 110455047, 110466265, 110466267, 110466268, 110466278, 110466280, 110466284, 110455126, 110454932, 110463325, 110463331.
Prostaglandin H2 => Prostaglandin F2alpha. Thioredoxin + Prostaglandin H2 <=> Thioredoxin disulfide + Prostaglandin F2alpha (R09506, EC 1.11.1.20). Catalysed by prostamide/prostaglandin F2alpha synthase: 110460228.
15(S)-HPETE => (15S)-15-Hydroxy-5,8,11-cis-13-trans-eicosatetraenoate. 2 Glutathione + 15(S)-HPETE <=> Glutathione disulfide + (15S)-15-Hydroxy-5,8,11-cis-13-trans-eicosatetraenoate + H2O (R07035, EC 1.11.1.12). Catalysed by phospholipid-hydroperoxide glutathione peroxidase: 110445160.
Arachidonate => 5(S)-HPETE. Arachidonate + Oxygen <=> 5(S)-HPETE (R01595, EC 1.13.11.34). Catalysed by arachidonate 5-lipoxygenase: 110458666, 110458669, 110458670, 110458673, 110458677, 110458678, 110457778, 110457288.
5(S)-HPETE => Leukotriene A4. 5(S)-HPETE <=> Leukotriene A4 + H2O (R03058, EC 1.13.11.34). Catalysed by arachidonate 5-lipoxygenase: 110458666, 110458669, 110458670, 110458673, 110458677, 110458678, 110457778, 110457288.
Leukotriene A4 => Leukotriene B4. Leukotriene A4 + H2O <=> Leukotriene B4 (R03057, EC 3.3.2.6). Catalysed by leukotriene-A4 hydrolase: 110441465.
Leukotriene B4 => 12-Keto-leukotriene B4. Leukotriene B4 + NAD+ <=> 12-Keto-leukotriene B4 + H+ + NADH (R03863, EC 1.3.1.48). Catalysed by prostaglandin reductase 3: 110450255; prostaglandin reductase 1: 110458157, 110458158, 110467297, 110464936, 110442081, 110442082, 110442085; prostaglandin reductase 2: 110441621.
Leukotriene B4 => 12-Keto-leukotriene B4. Leukotriene B4 + NADP+ <=> 12-Keto-leukotriene B4 + H+ + NADPH (R03864, EC 1.3.1.48). Catalysed by prostaglandin reductase 3: 110450255; prostaglandin reductase 1: 110458157, 110458158, 110467297, 110464936, 110442081, 110442082, 110442085; prostaglandin reductase 2: 110441621.
Leukotriene C4 => Leukotriene D4. Leukotriene C4 + H2O <=> Leukotriene D4 + L-Glutamate (R09875, EC 3.4.19.14). Catalysed by gamma-glutamyltranspeptidase / glutathione hydrolase / leukotriene-C4 hydrolase: 110441473, 110450105, 110450110, 110464276, 110443198.
5(S)-HPETE => 5(S)-HETE. 2 Glutathione + 5(S)-HPETE <=> Glutathione disulfide + 5(S)-HETE + H2O (R07034, EC 1.11.1.12). Catalysed by phospholipid-hydroperoxide glutathione peroxidase: 110445160.
12(S)-HPETE <=> Hepoxilin A3 (R07039, EC 5.4.4.7). Catalysed by hydroperoxy icosatetraenoate dehydratase/isomerase: 110442376.
12(S)-HPETE <=> Hepoxilin B3 (R07040, EC 5.4.4.7). Catalysed by hydroperoxy icosatetraenoate dehydratase/isomerase: 110442376.
12(S)-HPETE => 12(S)-HETE. 2 Glutathione + 12(S)-HPETE <=> Glutathione disulfide + 12(S)-HETE + H2O (R13043, EC 1.11.1.12). Catalysed by phospholipid-hydroperoxide glutathione peroxidase: 110445160.
12(S)-HPETE => 12-OxoETE. 12(S)-HPETE <=> 12-OxoETE + H2O (R13045, EC 4.2.1.152). Catalysed by hydroperoxy icosatetraenoate dehydratase/isomerase: 110442376.
12(R)-HPETE => 12-OxoETE. 12(R)-HPETE <=> 12-OxoETE + H2O (R13044, EC 4.2.1.152). Catalysed by hydroperoxy icosatetraenoate dehydratase/isomerase: 110442376.

The pathway described above: Arachidonic acid metabolism - Mizuhopecten yessoensis (Yesso scallop)
KEGG pathway myi00590
Class: Metabolism > Lipid metabolism
